External stimuli response > virus > tobamovirus multiplication > replication host factor (TOM2A)
Phyllostachys edulis, MapMan bin assignment (PLAZA 5.0)

Identifier: 26.11.2.2
Parent bin: External stimuli response > virus > tobamovirus multiplication

Genes assigned to this bin (1):
- PH02Gene44130
